AMP biosynthesis via de novo pathway in Geothermobacter ehrlichii

Class: Purine metabolism. Proteins placed by automatic annotation (unreviewed entries).

Sub-pathway: AMP from IMP
Step 1 of 2: adenylosuccinate synthase (EC 6.3.4.4). Genes: purA (EDC39_103138, A0A5D3WK02)
  IMP + L-aspartate + GTP = N(6)-(1,2-dicarboxyethyl)-AMP + GDP + phosphate + 2 H(+) [RHEA:15753]
Step 2 of 2: adenylosuccinate lyase (EC 4.3.2.2). Genes: EDC39_102262 (A0A5D3WNC9)
  (2S)-2-[5-amino-1-(5-phospho-beta-D-ribosyl)imidazole-4-carboxamido]succinate = 5-amino-1-(5-phospho-beta-D-ribosyl)imidazole-4-carboxamide + fumarate [RHEA:23920]
  N(6)-(1,2-dicarboxyethyl)-AMP = fumarate + AMP [RHEA:16853]
